2885351.3 (emmamglass/ProbioticsAndWomensHealth): Glycine, serine and threonine metabolism
Organism: Hominisplanchenecus faecis
17 reactions and 17 genes.
The model file names no subsystems; reactions are grouped by the subsystem or pathway that their identifiers have in BiGG, VMH, KEGG or MetaCyc, so a group may be only a fragment of its pathway.
Gene identifiers with a prefix, such as rum:CK1_38630, appear to be sequence matches in KEGG and can belong to other species.

- L-Allothreonine <-> Glycine + Acetaldehyde in the cytosol. Rxn0-5234.M.Chlamyexp.L-Allo-Threonine (EC 4.1.2.48, 4.1.2.49, 4.1.2.5), encoded by rum:CK1_38630.
- L-Threonine <-> Glycine + Acetaldehyde in the cytosol. Threonine Aldolase (EC 4.1.2.5), encoded by rum:CK1_38630.
- L-Serine + Tetrahydrofolate <-> H2O + Glycine + 5-10-Methylenetetrahydrofolate in the cytosol. 5,10-Methylenetetrahydrofolate:glycine hydroxymethyltransferase (EC 2.1.2.1), encoded by bpro:PMF13cell1_01759.
- L-Homoserine + NAD <-> L-Aspartate4-semialdehyde + NADH + H+ in the cytosol. Homoserine Dehydrogenase (EC 1.1.1.3), encoded by bpro:PMF13cell1_00911 or bpro:PMF13cell1_03226.
- NADP + L-Homoserine <-> NADPH + H+ + L-Aspartate4-semialdehyde in the cytosol. Homoserine Dehydrogenase (EC 1.1.1.3), encoded by bpro:PMF13cell1_00911 or bpro:PMF13cell1_03226.
- NADPH + H+ + 4-Phospho-L-aspartate <-> NADP + Phosphate + L-Aspartate4-semialdehyde in the cytosol. Aspartate-Semialdehyde Dehydrogenase (EC 1.2.1.11), encoded by kci:CKCE_0405 or blau:DQQ01_08330.
- phosphoserine + 2-Oxoglutarate <-> 3-Phosphonooxypyruvate + L-Glutamate in the cytosol. 3Php Transaminase (EC 2.6.1.52), encoded by rob:CK5_23590.
- NAD + 3-Phosphoglycerate <-> NADH + H+ + 3-Phosphonooxypyruvate in the cytosol. Phosphoglycerate Dehydrogenase (EC 1.1.1.95), encoded by ere:EUBREC_1874.
- Creatine + H2O -> Urea + Sarcosine in the cytosol. Creatine amidinohydrolase (EC 3.5.3.3), encoded by mamo:A6B35_32655 or djj:COP05_06865.
- ATP + L-Aspartate <-> 4-Phospho-L-aspartate + ADP in the cytosol. Aspartate Kinase (EC 2.7.2.4), encoded by rto:RTO_21170.
- H2O + phosphoserine -> Phosphate + L-Serine in the cytosol. L-O-Phosphoserine phosphohydrolase (EC 3.1.3.3), encoded by rob:CK5_14370.
- L-Serine + Indoleglycerol phosphate <-> H2O + L-Tryptophan + Glyceraldehyde3-phosphate in the cytosol. Tryptophan Synthase (EC 4.2.1.20), encoded by bpro:PMF13cell1_04193 or bpro:PMF13cell1_04194.
- L-Serine -> NH3 + Pyruvate in the cytosol. L-Serine Ammonia-Lyase (EC 4.2.1.13, 4.3.1.17, 4.3.1.19), encoded by rum:CK1_11850.
- ATP + L-Homoserine -> O-Phospho-L-homoserine + ADP + H+ in the cytosol. ATP:L-homoserine O-phosphotransferase (EC 2.7.1.39), encoded by rob:CK5_14370.
- H2O + O-Phospho-L-homoserine -> Phosphate + L-Threonine in the cytosol. O-Phospho-L-homoserine phospho-lyase (adding water) (EC 4.2.3.1, 4.2.99.2), encoded by rho:RHOM_08010.
- L-Threonine -> NH3 + 2-Oxobutyrate in the cytosol. L-serine dehydratase (EC 4.3.1.19), encoded by rum:CK1_11850.
- NAD + Glycerate <-> Hydroxypyruvate + NADH + H+ in the cytosol. D-Glycerate Dehydrogenase (EC 1.1.1.26, 1.1.1.29, 1.1.1.81), encoded by hsd:SD1D_0705.